Organism: Lotus japonicus
Source: MapMan bin assignment (MapMan store resource 543)

Component TAF5 (1):
lotjagi1g1v0378200

Component TAF6 (2):
lotjagi1g1v0539400 lotjagi6g1v0153200

Component TAF9 (1):
lotjagi4g1v0334200

Component TAF10 (1):
lotjagi1g1v0553800

Component TAF12 (2):
lotjagi3g1v0415600, lotjagi5g1v0094200

MapMan bin: RNA biosynthesis > RNA polymerase II-dependent transcription > transcription co-activation > TAF module shared with SAGA/TFIId complexes
Identifier: 15.3.4.1
Parent bin: RNA biosynthesis > RNA polymerase II-dependent transcription > transcription co-activation
Child terms with annotated genes: RNA biosynthesis > RNA polymerase II-dependent transcription > transcription co-activation > TAF module shared with SAGA/TFIId complexes > component TAF5 (1); RNA biosynthesis > RNA polymerase II-dependent transcription > transcription co-activation > TAF module shared with SAGA/TFIId complexes > component TAF6 (2); RNA biosynthesis > RNA polymerase II-dependent transcription > transcription co-activation > TAF module shared with SAGA/TFIId complexes > component TAF9 (1); RNA biosynthesis > RNA polymerase II-dependent transcription > transcription co-activation > TAF module shared with SAGA/TFIId complexes > component TAF10 (1); RNA biosynthesis > RNA polymerase II-dependent transcription > transcription co-activation > TAF module shared with SAGA/TFIId complexes > component TAF12 (2)
